beta-Alanine metabolism - Sulfuriferula plumbiphila
KEGG pathway splb00410
Organism: Sulfuriferula plumbiphila (Prokaryotes > Bacteria > Betaproteobacteria > Sulfuriferula)
The steps and any description are KEGG's general ones. This genome's genes are matched to them by orthology.
Class: Metabolism > Metabolism of other amino acids

[Reactions]
3-Oxopropanoate => Acetyl-CoA. 3-Oxopropanoate + CoA + NAD+ <=> Acetyl-CoA + CO2 + NADH + H+ (R00705, EC 1.2.1.18, 1.2.1.27). Catalysed by malonate-semialdehyde dehydrogenase (acetylating) / methylmalonate-semialdehyde dehydrogenase: SFPGR_32680.
3-Oxopropanoate => Acetyl-CoA. 3-Oxopropanoate + CoA + NADP+ <=> Acetyl-CoA + CO2 + NADPH + H+ (R00706, EC 1.2.1.18). Catalysed by malonate-semialdehyde dehydrogenase (acetylating) / methylmalonate-semialdehyde dehydrogenase: SFPGR_32680.
beta-Alanine => Pantothenate. ATP + (R)-Pantoate + beta-Alanine <=> AMP + Diphosphate + Pantothenate (R02473, EC 6.3.2.1). Catalysed by pantoate--beta-alanine ligase: panC (SFPGR_27370).
L-Aspartate => beta-Alanine. L-Aspartate <=> beta-Alanine + CO2 (R00489, EC 4.1.1.11). Catalysed by aspartate 1-decarboxylase: panD (SFPGR_27380); tyrosine decarboxylase / aspartate 1-decarboxylase: SFPGR_25870.
